# Porphyrin metabolism - Lacticaseibacillus casei 12A
KEGG pathway lcx00860
Organism: Lacticaseibacillus casei 12A (Prokaryotes > Bacteria > Bacilli > Lacticaseibacillus)
Projected from a reference pathway through KEGG orthologs, so not all of it need apply to this organism.
Class: Metabolism > Metabolism of cofactors and vitamins

Porphyrins are a group of chemical compounds with the backbone ring structure consisting of four linked pyrrole units. Metal complexes of porphyrins, as well as those of corrinoids with the one-carbon shorter ring structure, play important biological roles. They include iron-containing heme, magnesium-containing chlorophyll, nickel-containing coenzyme F430 and cobalt-containing cobamide (such as vitamin B12 coenzyme) as shown in this map.

## Reactions
  Coproporphyrinogen III => Protoporphyrinogen IX. Coproporphyrinogen III + 2 S-Adenosyl-L-methionine <=> Protoporphyrinogen IX + 2 CO2 + 2 L-Methionine + 2 5'-Deoxyadenosine (R06895, EC 1.3.98.3). Catalysed by oxygen-independent coproporphyrinogen III oxidase: LCA12A_0893.
  Protoporphyrin => Heme. Protoporphyrin + Fe2+ <=> Heme + 2 H+ (R00310, EC 4.98.1.1). Catalysed by protoporphyrin/coproporphyrin ferrochelatase: LCA12A_2113.
  Cob(II)yrinate a,c diamide => Adenosyl cobyrinate a,c diamide. 2 ATP + 2 Cob(II)yrinate a,c diamide + [Reduced NADPH---hemoprotein reductase] <=> 2 Triphosphate + 2 Adenosyl cobyrinate a,c diamide + [Oxidized NADPH---hemoprotein reductase] (R12184, EC 2.5.1.17). Catalysed by cob(I)alamin adenosyltransferase: LCA12A_1804.
  Coproporphyrin III => Fe-coproporphyrin III. Fe-coproporphyrin III + 2 H+ <=> Coproporphyrin III + Fe2+ (R11329, EC 4.99.1.9). Catalysed by protoporphyrin/coproporphyrin ferrochelatase: LCA12A_2113.
  Cob(I)yrinate a,c diamide => Adenosyl cobyrinate a,c diamide. Cob(I)yrinate a,c diamide + ATP <=> Adenosyl cobyrinate a,c diamide + Triphosphate (R05220, EC 2.5.1.17). Catalysed by cob(I)alamin adenosyltransferase: LCA12A_1804.
  Cob(I)alamin => Cobamide coenzyme. ATP + Cob(I)alamin <=> Triphosphate + Cobamide coenzyme (R01492, EC 2.5.1.17). Catalysed by cob(I)alamin adenosyltransferase: LCA12A_1804.
  Cobinamide => Adenosyl cobinamide. ATP + Cobinamide <=> Triphosphate + Adenosyl cobinamide (R07268, EC 2.5.1.17). Catalysed by cob(I)alamin adenosyltransferase: LCA12A_1804.
